A KEGG organism pathway
Organism: Leptonychotes weddellii (Weddell seal) (Eukaryotes > Animals > Mammals > Carnivora)
Genes are placed on KEGG's reference pathway by orthology. The organism may not use every step.

Genes:
- DCTN1 (102734471): dynactin 1 [K04648]
- ACTG1 (102736013): actin, cytoplasmic 2 [K05692]
- ACTB (102744309): actin, cytoplasmic 1 [K05692]
- MYL1 (102726390): myosin light chain 1 [K05738]
- TNNC1 (102725889): troponin C, slow skeletal and cardiac muscles [K05865]
- 102729798: LOW QUALITY PROTEIN: tubulin alpha-1A chain [K07374]
- 102731290: tubulin alpha-8 chain [K07374]
- TUBA8 (102731699): tubulin alpha-8 chain isoform X1 [K07374]
- 102739419: tubulin alpha-3 chain [K07374]
- 102739727: tubulin alpha-3 chain [K07374]
- 102742040: tubulin alpha-1C chain [K07374]
- 102743405: LOW QUALITY PROTEIN: tubulin alpha chain-like [K07374]
- TUBA4A (102746509): tubulin alpha-4A chain [K07374]
- TUBAL3 (102749267): tubulin alpha chain-like 3 isoform X2 [K07374]
- 102725609: tubulin beta-2B chain-like [K07375]
- TUBB2B (102726107): tubulin beta-2B chain [K07375]
- TUBB (102731055): tubulin beta chain [K07375]
- TUBB4A (102732430): tubulin beta-4A chain [K07375]
- TUBB4B (102733681): tubulin beta-4B chain [K07375]
- TUBB3 (102734540): tubulin beta-3 chain [K07375]
- 102742056: LOW QUALITY PROTEIN: tubulin beta chain-like [K07375]
- TUBB6 (102743884): tubulin beta-6 chain isoform X1 [K07375]
- TUBB1 (102745281): tubulin beta-1 chain [K07375]
- MYO3A (102730491): myosin-IIIa [K08834; EC 2.7.11.1]
- TPM3 (102741716): tropomyosin 3 [K09290]
- MYL2 (102744743): myosin regulatory light chain 2, ventricular/cardiac muscle isoform [K10351]
- MYO1E (102740390): unconventional myosin-Ie [K10356]
- MYO5A (102725905): unconventional myosin-Va [K10357]
- MYO5B (102732402): unconventional myosin-Vb isoform X3 [K10357]
- MYO5C (102748348): unconventional myosin-Vc isoform X1 [K10357]
- MYO6 (102726671): myosin VI [K10358]
- MYO7A (102727983): myosin VIIa [K10359]
- MYO9B (102742736): unconventional myosin-IXb isoform X1 [K10360]
- MYO15B (102731435): myosin XV [K10361]
- MYO15A (102738827): myosin XV [K10361]
- MYO18A (102727636): myosin XVIII [K10362]
- CAPZA1 (102731831): F-actin-capping protein subunit alpha [K10364]
- CAPZA2 (102735725): F-actin-capping protein subunit alpha [K10364]
- CAPZA3 (102736028): F-actin-capping protein subunit alpha [K10364]
- 102745244: F-actin-capping protein subunit alpha [K10364]
- CAPZB (102739873): F-actin-capping protein subunit beta [K10365]
- TNNI1 (102738502): troponin I, slow skeletal muscle [K10371]
- TNNT1 (102748280): troponin T, slow skeletal muscle [K10372]
- TPM2 (102737237): tropomyosin 2 [K10374]
- TPM4 (102729513): tropomyosin 4 [K10375]
- TUBG1 (102746094): tubulin gamma [K10389]
- 102746393: tubulin gamma [K10389]
- TUBD1 (102725924): tubulin delta [K10390]
- TUBE1 (102739746): tubulin epsilon [K10391]
- KIF1C (102730481): kinesin family member 1 [K10392]
- KIF1A (102741925): kinesin family member 1 [K10392]
- 102744490: kinesin family member 1 [K10392]
- KIF24 (102727509): kinesin family member 2/24 [K10393]
- KIF2B (102735125): kinesin family member 2/24 [K10393]
- KIF2C (102742744): kinesin family member 2/24 [K10393]
- KIF2A (102750413): kinesin family member 2/24 [K10393]
- KIF3A (102750236): kinesin family member 3A [K10394]
- KIF4A (102744435): kinesin family member 4 [K10395]
- KIF5A (102729153): kinesin heavy chain isoform X1 [K10396; EC 5.6.1.3]
- KIF5C (102730586): kinesin heavy chain [K10396; EC 5.6.1.3]
- KIF5B (102739192): kinesin-1 heavy chain [K10396; EC 5.6.1.3]
- KIF9 (102749865): kinesin family member 6/9 [K10397]
- KIF11 (102736358): kinesin family member 11 [K10398]
- KIF12 (102750895): kinesin family member 12 [K10399]
- KIF15 (102743002): kinesin family member 15 [K10400]
- KIF18A (102730624): kinesin family member 18A [K10401]
- KIF20B (102735084): kinesin family member 20 [K10402]
- KIF20A (102750449): kinesin family member 20 [K10402]
- KIF22 (102730760): kinesin family member 22 [K10403]
- KIF26B (102736505): kinesin family member 26 [K10404]
- KIF26A (102750637): kinesin family member 26 [K10404]
- KIFC1 (102734382): kinesin family member C1 (minus-end-directed kinesin ATPase) [K10405; EC 5.6.1.4]
- KIFC2 (102744882): kinesin family member C2/C3 [K10406]
- KIFC3 (102746313): kinesin family member C2/C3 [K10406]
- KLC3 (102729747): kinesin light chain 3 [K10407]
- KLC2 (102736693): kinesin light chain 2 [K10407]
- KLC4 (102737687): kinesin light chain 4 isoform X2 [K10407]
- KLC1 (102747438): kinesin light chain 1 isoform X5 [K10407]
- DNAH1 (102727851): dynein axonemal heavy chain [K10408]
- DNAH11 (102731515): dynein axonemal heavy chain [K10408]
- DNAH6 (102732292): dynein axonemal heavy chain [K10408]
- DNAH5 (102732579): dynein axonemal heavy chain [K10408]
- DNAH7 (102736311): dynein axonemal heavy chain [K10408]
- DNAH12 (102736985): dynein axonemal heavy chain [K10408]
- DNAH8 (102737592): dynein axonemal heavy chain [K10408]
- DNAH17 (102742673): dynein axonemal heavy chain [K10408]
- DNAH10 (102743552): dynein axonemal heavy chain [K10408]
- DNAH2 (102743796): dynein axonemal heavy chain [K10408]
- DNAH14 (102746599): dynein axonemal heavy chain [K10408]
- DNAH3 (102748709): dynein axonemal heavy chain [K10408]
- 102747374: dynein axonemal intermediate chain 1 [K10409]
- DNALI1 (102747587): dynein axonemal light intermediate chain 1 [K10410]
- DNAL1 (102735355): dynein axonemal light chain 1 [K10411]
- DNAL4 (102735024): dynein axonemal light chain 4 [K10412]
- DYNC2H1 (102743779): dynein cytoplasmic 2 heavy chain [K10414]
- DYNC1I1 (102736746): dynein cytoplasmic 1 intermediate chain [K10415]
- DYNC1I2 (102747160): dynein cytoplasmic 1 intermediate chain [K10415]
- DYNC1LI1 (102732604): dynein cytoplasmic 1 light intermediate chain [K10416]
- DYNC1LI2 (102738561): dynein cytoplasmic 1 light intermediate chain [K10416]
- DYNC2LI1 (102743025): dynein cytoplasmic 2 light intermediate chain [K10417]
- 102748249: dynein cytoplasmic 2 light intermediate chain [K10417]
- DYNLL1 (102727447): dynein light chain LC8-type [K10418]
- 102737321: dynein light chain LC8-type [K10418]
- DYNLL2 (102750125): dynein light chain LC8-type [K10418]
- 102731718: dynein light chain roadblock-type [K10419]
- DYNLRB1 (102741422): dynein light chain roadblock-type [K10419]
- DYNLRB2 (102743515): dynein light chain roadblock-type [K10419]
- DYNLT3 (102730675): dynein light chain Tctex-type 1/3 [K10420]
- DYNLT1 (102733984): dynein light chain Tctex-type 1/3 [K10420]
- 102748951: dynein light chain Tctex-type 1/3 [K10420]
- DCTN2 (102748471): dynactin 2 [K10424]
- DCTN3 (102727401): dynactin 3 [K10425]
- DCTN3 (102734289): dynactin 3 [K10425]
- DCTN4 (102750833): dynactin 4 [K10426]
- DCTN5 (102736951): dynactin 5 [K10427]
- DCTN6 (102732933): dynactin 6 [K10428]
- DNAI2 (102743688): dynein axonemal intermediate chain 2 [K11143]
- CENPE (102736151): centromeric protein E [K11498]
- TNNC2 (102730540): troponin C, skeletal muscle [K12042]
- TNNI2 (102747628): troponin I, fast skeletal muscle [K12043]
- TNNI3 (102748786): troponin I, cardiac muscle [K12044]
- TNNT2 (102746720): troponin T, cardiac muscle [K12045]
- TNNT3 (102748218): troponin T, fast skeletal muscle [K12046]
- ACTA2 (102750715): actin, aortic smooth muscle [K12313]
- ACTC1 (102730313): actin, alpha cardiac muscle [K12314]
- ACTA1 (102731551): actin, alpha cardiac muscle [K12314]
- ACTG2 (102739172): actin, gamma-enteric smooth muscle [K12315]
- MYL3 (102725813): myosin light chain 3 [K12749]
- MYL4 (102740680): myosin light chain 4 [K12750]
- MYL6B (102731957): myosin light chain 6 [K12751]
- MYL6 (102736627): myosin light chain 6 [K12751]
- MYL5 (102736016): myosin light chain 5 [K12753]
- MYL9 (102733307): myosin regulatory light polypeptide 9 isoform X2 [K12755]
- MYL10 (102739473): myosin regulatory light chain 10-like [K12756]
- 102738234: myosin regulatory light polypeptide 9 [K12757]
- 102738930: myosin regulatory light chain 12B [K12757]
- MYL11 (102728128): myosin regulatory light chain 2, skeletal muscle isoform [K12758]
- STARD9 (102746369): StAR-related lipid transfer protein 9 [K16491]
- HOOK3 (102739494): protein HOOK3 [K16536]
- ACTR1B (102729128): centractin [K16575]
- ACTR1A (102747452): centractin [K16575]
- ACTR10 (102733111): actin-related protein 10 [K16576]
- BICDL2 (102742816): BICD family-like cargo adapter [K16756]
- BICDL1 (102750275): BICD family-like cargo adapter [K16756]
- KIF23 (102735595): kinesin family member 23 [K17387]
- 102749828: myosin heavy chain 6/7 [K17751]
- KIF13B (102732084): kinesin family member 13 [K17914]
- KIF13A (102743339): kinesin family member 13 [K17914]
- KIF14 (102736283): kinesin family member 14 [K17915]
- KIF25 (102735514): kinesin family member 25 [K18627]
- KIF3B (102726127): kinesin family member 3B [K20196]
- KIF3C (102745447): kinesin family member 3C [K20197]
- KIF17 (102739895): kinesin family member 17 [K20198]
- MYO7B (102746206): myosin VIIb [K21868]
- KIF21A (102735017): kinesin family member 21 [K24185]
- KIF21B (102745497): kinesin family member 21 [K24185]
- KIF27 (102743747): kinesin family member 27 [K24186]
- 102729270: myosin heavy chain, skeletal muscle-like [K24220]
- DNAI3 (102738415): dynein axonemal intermediate chain 3 [K24722]
- DNAI4 (102744523): dynein axonemal intermediate chain 4 [K24723]
- KIFAP3 (102731183): kinesin-associated protein 3 [K25388]
- DYNLT2 (102751144): dynein light chain Tctex-type 2 [K25419]
- DYNLT4 (102744999): dynein light chain Tctex-type 4 [K25420]
- DYNLT5 (102744837): dynein light chain Tctex-type 5 [K25421]
- MYO19 (102746729): unconventional myosin-XIX isoform X1 [K25838]
- KIF18B (102735173): kinesin family member 18B [K26156]
- KIF19 (102737329): kinesin family member 19 [K26157]
- 102738750: kinesin family member 19 [K26157]

This pathway is Motor proteins - Leptonychotes weddellii (Weddell seal).
KEGG pathway lww04814
Class: Cellular Processes > Cell motility
